Gut microbiome atlas model msp_0958: Aminoacyl-tRNA biosynthesis
Organism: unclassified Flavonifractor (metagenomic species pangenome msp_0958)
17 reactions.
The model file names no subsystems; reactions are grouped by the subsystem or pathway that their identifiers have in BiGG, VMH, KEGG or MetaCyc, so a group may be only a fragment of its pathway.

1. L-Alanine:tRNA(Ala) ligase (AMP-forming), EC 6.1.1.7
   ATP + L-Alanine + H+ + tRNA(Ala) → PPi + AMP + L-Alanyl-tRNA  (cytosol)

2. L-Arginine:tRNA(Arg) ligase (AMP-forming), EC 6.1.1.19
   ATP + L-Arginine + H+ + tRNA(Arg) → PPi + AMP + L-Arginyl-tRNA  (cytosol)

3. L-Asparagine:tRNA(Asn) ligase (AMP-forming), EC 6.1.1.22
   ATP + H+ + L-Asparagine + tRNA(Asn) → PPi + AMP + Asn-tRNA(Asn)  (cytosol)

4. L-Cysteine:tRNA(Cys) ligase (AMP-forming), EC 6.1.1.16
   ATP + H+ + L-Cysteine + tRNA(Cys) → PPi + AMP + L-Cysteinyl-tRNA(Cys)  (cytosol)

5. L-Glutamine:tRNA(Gln) ligase (AMP-forming), EC 6.1.1.18
   ATP + L-Glutamine + H+ + tRNA(Gln) → PPi + AMP + Gln-tRNA(Gln)  (cytosol)

6. Glycine:tRNA(Gly) ligase (AMP-forming), EC 6.1.1.14
   ATP + Glycine + H+ + tRNA(Gly) → PPi + AMP + Glycyl-tRNA(Gly)  (cytosol)

7. L-Histidine:tRNA(His) ligase (AMP-forming), EC 6.1.1.21
   ATP + H+ + L-Histidine + tRNA(His) → PPi + AMP + L-Histidyl-tRNA(His)  (cytosol)

8. L-Isoleucine:tRNA(Ile) ligase (AMP-forming), EC 6.1.1.5
   ATP + H+ + L-Isoleucine + tRNA(Ile) → PPi + AMP + L-Isoleucyl-tRNA(Ile)  (cytosol)

9. L-Leucine:tRNA(Leu) ligase (AMP-forming), EC 6.1.1.4
   ATP + H+ + L-Leucine + tRNA(Leu) → PPi + AMP + L-Leucyl-tRNA  (cytosol)

10. L-Methionine:tRNAMet ligase (AMP-forming), EC 6.1.1.10
   ATP + L-Methionine + H+ + tRNA(Met) → PPi + AMP + L-Methionyl-tRNA  (cytosol)

11. L-Phenylalanine:tRNA(Ala) ligase (AMP-forming), EC 6.1.1.20
   ATP + L-Phenylalanine + H+ + tRNA(Phe) → PPi + AMP + L-Phenylalanyl-tRNA(Phe)  (cytosol)

12. L-Proline:tRNA(Pro) ligase (AMP-forming), EC 6.1.1.15
   ATP + H+ + L-Proline + tRNA(Pro) → PPi + AMP + L-Prolyl-tRNA(Pro)  (cytosol)

13. L-Serine:tRNA(Ser) ligase (AMP-forming), EC 6.1.1.11
   ATP + L-Serine + tRNA(Ser) → PPi + AMP + L-Seryl-tRNA(Ser)  (cytosol)

14. L-Threonine:tRNA(Thr) ligase (AMP-forming), EC 6.1.1.3
   ATP + L-Threonine + tRNA(Thr) → PPi + AMP + L-Threonyl-tRNA(Thr)  (cytosol)

15. L-Tryptophan -tRNA(Trp) ligase (AMP-forming), EC 6.1.1.2
   ATP + L-Tryptophan + H+ + tRNA(Trp) → PPi + AMP + L-Tryptophanyl-tRNA(Trp)  (cytosol)

16. L-Valine:tRNAVal ligase (AMP-forming), EC 6.1.1.9
   ATP + H+ + L-Valine + tRNA(Val) → PPi + AMP + L-Valyl-tRNA(Val)  (cytosol)

17. L-Aspartate:tRNA(Asp) ligase (AMP-forming), EC 6.1.1.12, 6.1.1.23
   ATP + L-Aspartate + H+ + tRNA(Asp) → PPi + AMP + L-Aspartyl-tRNA(Asp)  (cytosol)